Organism: Vaccinium macrocarpon
Source: MapMan bin assignment (PLAZA 5.0)

Tyrosine aminotransferase (1):
vmacro09521

4-hydroxyphenylpyruvate dioxygenase (1):
vmacro04781

Homogentisate phytyltransferase (2):
vmacro06006, vmacro11227

MPBQ-methyltransferase (4):
vmacro02619, vmacro14884, vmacro08389, vmacro08388

Cyclase (1):
vmacro11066

Methyltransferase (2):
vmacro09916, vmacro22191

Phytol kinase (2):
vmacro02941, vmacro10266

MapMan bin: Redox homeostasis > tocopherol biosynthesis
Identifier: 10.6
Parent bin: Redox homeostasis
Child terms with annotated genes: Redox homeostasis > tocopherol biosynthesis > tyrosine aminotransferase (1); Redox homeostasis > tocopherol biosynthesis > 4-hydroxyphenylpyruvate dioxygenase (HPPD) (1); Redox homeostasis > tocopherol biosynthesis > homogentisate phytyltransferase (VTE2/HPT) (2); Redox homeostasis > tocopherol biosynthesis > MPBQ-methyltransferase (VTE3) (4); Redox homeostasis > tocopherol biosynthesis > tocopherol cyclase (VTE1/TC) (1); Redox homeostasis > tocopherol biosynthesis > gamma-tocopherol methyltransferase (VTE4/TMT) (2); Redox homeostasis > tocopherol biosynthesis > phytol kinase (VTE5) (2)
